A KEGG organism pathway
Organism: Coxiella mudrowiae (Prokaryotes > Bacteria > other Gammaproteobacteria > Coxiella)
Derived from the reference map by orthology, which does not show that the pathway is active here.

Reaction sequence 1 (genes listed for only part of it)
1. Dimethylallyl diphosphate + Isopentenyl diphosphate => Geranyl diphosphate. Dimethylallyl diphosphate + Isopentenyl diphosphate <=> Diphosphate + Geranyl diphosphate (R01658, EC 2.5.1.1). Catalysed by farnesyl diphosphate synthase: CleRT_11590.
2. Geranyl diphosphate + Isopentenyl diphosphate => trans,trans-Farnesyl diphosphate. Geranyl diphosphate + Isopentenyl diphosphate <=> Diphosphate + trans,trans-Farnesyl diphosphate (R02003, EC 2.5.1.10). Catalysed by farnesyl diphosphate synthase: CleRT_11590.
3. trans,trans-Farnesyl diphosphate + Isopentenyl diphosphate => Geranylgeranyl diphosphate. Reaction R02061. No gene is listed for this step.

Further reactions
- (S)-3-Hydroxy-3-methylglutaryl-CoA => (R)-Mevalonate. (R)-Mevalonate + CoA + 2 NADP+ <=> (S)-3-Hydroxy-3-methylglutaryl-CoA + 2 NADPH + 2 H+ (R02082, EC 1.1.1.34). Catalysed by hydroxymethylglutaryl-CoA reductase (NADPH): hmgA (CleRT_04160).
- (R)-Mevalonate => (R)-5-Phosphomevalonate. ATP + (R)-Mevalonate <=> ADP + (R)-5-Phosphomevalonate (R02245, EC 2.7.1.36). Catalysed by mevalonate kinase: CleRT_04140, CleRT_04150.
- (R)-5-Diphosphomevalonate => Isopentenyl diphosphate. ATP + (R)-5-Diphosphomevalonate <=> ADP + Orthophosphate + Isopentenyl diphosphate + CO2 (R01121, EC 4.1.1.33). Catalysed by diphosphomevalonate decarboxylase: CleRT_04130.
- trans,trans-Farnesyl diphosphate => di-trans,poly-cis-Undecaprenyl diphosphate. trans,trans-Farnesyl diphosphate + 8 Isopentenyl diphosphate <=> di-trans,poly-cis-Undecaprenyl diphosphate + 8 Diphosphate (R06447, EC 2.5.1.31). Catalysed by undecaprenyl diphosphate synthase: uppS (CleRT_04110).
- trans,trans-Farnesyl diphosphate => all-trans-Octaprenyl diphosphate. trans,trans-Farnesyl diphosphate + 5 Isopentenyl diphosphate <=> all-trans-Octaprenyl diphosphate + 5 Diphosphate (R09248, EC 2.5.1.90). Catalysed by octaprenyl-diphosphate synthase: CleRT_12540.

Compounds on the reference map, across all species
Pyruvate; Acetyl-CoA; D-Glyceraldehyde 3-phosphate; Isopentenyl diphosphate; Dimethylallyl diphosphate; Acetoacetyl-CoA; Geranyl diphosphate; Geranylgeranyl diphosphate; (S)-3-Hydroxy-3-methylglutaryl-CoA; (R)-Mevalonate; trans,trans-Farnesyl diphosphate; (R)-5-Phosphomevalonate; (2E,6E)-Farnesol; (R)-5-Diphosphomevalonate; all-trans-Hexaprenyl diphosphate; cis-1,4-Polyisoprene; 2-trans,6-trans-Farnesal; all-trans-Nonaprenyl diphosphate; all-trans-Octaprenyl diphosphate; all-trans-Heptaprenyl diphosphate; Protein C-terminal S-farnesyl-L-cysteine; di-trans,poly-cis-Undecaprenyl diphosphate; Protein C-terminal S-farnesyl-L-cysteine methyl ester; Phytyl diphosphate; ditrans,polycis-Polyprenyl diphosphate; Polyprenol; 2-C-Methyl-D-erythritol 4-phosphate; 4-(Cytidine 5'-diphospho)-2-C-methyl-D-erythritol; 2-Phospho-4-(cytidine 5'-diphospho)-2-C-methyl-D-erythritol; 1-Deoxy-D-xylulose 5-phosphate; 2-C-Methyl-D-erythritol 2,4-cyclodiphosphate; 1-Hydroxy-2-methyl-2-butenyl 4-diphosphate; Isoprene; 2-cis,6-trans-Farnesyl diphosphate; all-trans-Decaprenyl diphosphate; trans,octacis-Decaprenyl diphosphate; Farnesylcysteine; 2-cis,6-cis-Farnesyl diphosphate; tritrans,heptacis-Undecaprenyl diphosphate; trans,polycis-Polyprenyl diphosphate; S-Farnesyl protein; trans,trans-Farnesyl phosphate; Isopentenyl phosphate; (R)-Mevalonate 3-phosphate; (R)-Mevalonate 3,5-bisphosphate; trans-Anhydromevalonate 5-phosphate

Name of this pathway: Terpenoid backbone biosynthesis - Coxiella mudrowiae
KEGG pathway cey00900
Class: Metabolism > Metabolism of terpenoids and polyketides

Terpenoids, also known as isoprenoids, are a large class of natural products consisting of isoprene (C5) units. There are two biosynthetic pathways, the mevalonate pathway and the non-mevalonate pathway or the MEP/DOXP pathway, for the terpenoid building blocks: isopentenyl diphosphate (IPP) and dimethylallyl diphosphate (DMAPP). The action of prenyltransferases then generates higher-order building blocks: geranyl diphosphate (GPP), farsenyl diphosphate (FPP), and geranylgeranyl diphosphate (GGPP), which are the precursors of monoterpenoids (C10), sesquiterpenoids (C15), and diterpenoids (C20), respectively. Condensation of these building blocks gives rise to the precursors of sterols (C30) and carotenoids (C40). The MEP/DOXP pathway is absent in higher animals and fungi, but in green plants the MEP/DOXP and mevalonate pathways co-exist in separate cellular compartments. The MEP/DOXP pathway, operating in the plastids, is responsible for the formation of essential oil monoterpenes and linalyl acetate, some sesquiterpenes, diterpenes, and carotenoids and phytol. The mevalonate pathway, operating in the cytosol, gives rise to triterpenes, sterols, and most sesquiterpenes.

Related pathways
- Glycolysis / Gluconeogenesis; Ubiquinone and other terpenoid-quinone biosynthesis; Cysteine and methionine metabolism
